Organism: Gallus gallus

Inferred computationally, by protein orthology, from the curated human pathway; names of forms and residue numbers follow that pathway's proteins.

Steps in order:

Reaction 1: Heterotrimeric G protein (i) binds membrane-associated ESRs:ESTG
Reaction: ESRs:STRN:ESTG [cytosol] + Heterotrimeric G-protein Gi (inactive) [plasma membrane] → ESTG:ESRs:STRN:heterotrimeric G(i) protein [plasma membrane]
Where:
  ESRs:STRN:ESTG = complex of 2 ESRs, 2 ESTG, 2 STRN
  ESRs = any of ESR1, ESR2
  ESTG = estrogen
  Heterotrimeric G-protein Gi (inactive) = complex of G-protein alpha (i):GDP, G-protein beta-gamma complex
  G-protein alpha (i):GDP = complex of G alpha (i), GDP
  G alpha (i) = any of GNAI3, GNAI1, GNAI2, GNAT3
  G-protein beta-gamma complex = complex of G-protein gamma subunit, GNB
  G-protein gamma subunit = any of GNG2 (RCJMB04_22c19), GNG5, GNG7, GNGT2, GNG10, GNG11, GNG12
  GNB = any of GNB1, GNB3, GNB4, GNB5
  ESTG:ESRs:STRN:heterotrimeric G(i) protein = complex of ESRs:STRN:ESTG, Heterotrimeric G-protein Gi (inactive)
Evidence (PubMed): 25587652, 27288742, 11369763, 11689445
Next: step 2

Reaction 2: G-proteins dissociate from plasma-membrane estrogen receptors
Reaction: ESTG:ESRs:STRN:heterotrimeric G(i) protein [plasma membrane] → G-protein alpha (i):GDP [plasma membrane] + G-protein beta-gamma complex [plasma membrane] + ESRs:STRN:ESTG [cytosol]
Evidence (PubMed): 11369763, 11689445, 22266855
Next: step 3

Reaction 3: Membrane estrogen receptors bind SRC
Reaction: MyrG-SRC [plasma membrane] + ESRs:STRN:ESTG [cytosol] → ESRs:STRN:ESTG:MyrG-SRC [plasma membrane]
Activators (+): G-protein alpha (i):GDP [plasma membrane] | G-protein beta-gamma complex [plasma membrane]
Where:
  MyrG-SRC: with N-myristoylglycine at 2
  ESRs:STRN:ESTG:MyrG-SRC = complex of MyrG-SRC, ESRs:STRN:ESTG
Evidence (PubMed): 11029009, 12388769, 11029403, 17916740, 21851428, 22028449, 17037979, 17921256, 12511868, 12431978, 21680538, 15956360, 19879889, 27288742, 11369763, 11689445, 12808053, 22266855
Next: step 4

Reaction 4: ESR-associated SRC autophosphorylates
Reaction: ATP [cytosol] + ESRs:STRN:ESTG:MyrG-SRC [plasma membrane] → ADP [cytosol] + ESRs:STRN:ESTG:MyrG-pY419-SRC [plasma membrane]
Catalyst: ESRs:STRN:ESTG:MyrG-SRC [plasma membrane], protein tyrosine kinase activity (active unit: MyrG-SRC) (EC 2.7.10.2)
Where:
  ESRs:STRN:ESTG:MyrG-pY419-SRC = complex of phospho-SRC {N-myristoylglycine at 2, O4'-phospho-L-tyrosine at 419}, ESRs:STRN:ESTG
Evidence (PubMed): 11029009, 12431978, 18657504, 11689445, 22266855
Next: step 5

Reaction 5: PI3K binds membrane-associated estrogen receptors
Reaction: PI3K alpha [cytosol] + ESRs:STRN:ESTG:MyrG-pY419-SRC [plasma membrane] → ESRs:STRN:ESTG:MyrG-pY419 SRC:PI3K alpha [plasma membrane]
Where:
  PI3K alpha = complex of PIK3CA, PI3K-regulatory subunits
  PI3K-regulatory subunits = any of PIK3R1, PIK3R2, PIK3R3
  ESRs:STRN:ESTG:MyrG-pY419 SRC:PI3K alpha = complex of PI3K alpha, ESRs:STRN:ESTG:MyrG-pY419-SRC
Evidence (PubMed): 11029009, 12682286, 12431978, 15314172, 11029403, 18657504, 11044445, 25587652, 11689445, 22266855, 20861220

Reaction 6: HSBP1 oligomer binds ESRs
Reaction: ESRs + HSBP1 oligomer → ESRs:HSBP1 oligomer
Takes place in: cytosol
Where:
  ESRs:HSBP1 oligomer = complex of ESRs, HSBP1 oligomer
Evidence (PubMed): 15033483, 15496458, 20439495, 27288742, 22031296, 17535799
Next: step 7

Reaction 7: ZDHHC7, ZDHHC21 palmitoylate ESR1
Reaction: PALM-CoA + ESRs:HSBP1 oligomer → HSBP1 oligomer + PalmS-ESRs + CoA-SH
Takes place in: cytosol
Catalyst: ZDHHC7, ZDHHC21 [Golgi membrane], protein-cysteine S-palmitoyltransferase activity (EC 2.3.1.225)
Where:
  PALM-CoA = palmitoyl-CoA(4-)
  PalmS-ESRs = any of PalmS-ESR1, PalmS-ESR2
  PalmS-ESR1: with S-palmitoyl-L-cysteine at 447
  PalmS-ESR2: with S-palmitoyl-L-cysteine at 399
  CoA-SH = coenzyme A(4-)
  ZDHHC7, ZDHHC21 = any of ZDHHC7, ZDHHC21 (RCJMB04_10p19)
Evidence (PubMed): 15033483, 15496458, 25587652, 27288742, 17424910, 22031296, 17535799
Next: step 8

Reaction 8: PalmS-ESRs bind CAVs
Reaction: PalmS-ESRs [cytosol] + CAVs [Golgi membrane] → PalmS-ESRs:CAVs [Golgi membrane]
Where:
  CAVs = any of CAV1, CAV2
  PalmS-ESRs:CAVs = complex of PalmS-ESRs, CAVs
Evidence (PubMed): 15033483, 15496458, 22031296, 11773442, 17535799
Next: step 9

Reaction 9: PalmS-ESRs:CAVs translocate to plasma membrane
Reaction: PalmS-ESRs:CAVs [Golgi membrane] → PalmS-ESRs [plasma membrane] + CAVs [plasma membrane]
Evidence (PubMed): 11981029, 15033483, 12588983, 16645038, 20439495, 27288742, 22031296, 16274718, 17535799

Reaction 10: Estrogen receptor binds IGF1R and SHC1 in response to estrogen
Reaction: SHC1(1-583) [cytosol] + p-Y1161,1165,1166-IGF1R [plasma membrane] + ESTG:Me260-ESR1 dimer [cytosol] → ESTG:ESR1:p-3Y-IGF1R:SHC1 [plasma membrane]
Where:
  p-Y1161,1165,1166-IGF1R = complex of 2 IGF1R(31-736), 2 p-Y1161,Y1165,Y1166-IGF1R(741-1367)
  p-Y1161,Y1165,Y1166-IGF1R(741-1367): with O4'-phospho-L-tyrosine at 1161, O4'-phospho-L-tyrosine at 1165, O4'-phospho-L-tyrosine at 1166
  ESTG:Me260-ESR1 dimer = complex of 2 Me260-ESR1, 2 ESTG
  Me260-ESR1: with omega-N-methyl-L-arginine at 260
  ESTG:ESR1:p-3Y-IGF1R:SHC1 = complex of SHC1(1-583), p-Y1161,1165,1166-IGF1R, ESTG:Me260-ESR1 dimer
Evidence (PubMed): 14764897, 10319328, 12048194, 9565625, 7750475, 10749889, 11773443, 19138696, 17525128, 8876252
Next: step 11

Reaction 11: MMPs cleave HB-EGF
Reaction: HBEGF(20-208) [plasma membrane] → HBEGF(63-148) [extracellular region] + HBEGF [plasma membrane]
Catalyst: MMP2,3,7,9 [extracellular region], metalloendopeptidase activity (EC 3.4.24.-)
Activators (+): ESTG:ESR1:p-3Y-IGF1R:SHC1 [plasma membrane] | S1P:S1PR3 [plasma membrane]
Where:
  MMP2,3,7,9 = any of MMP2(110-660), MMP3(100-477) (MMP10), Homologues of MMP7(95-267), MMP9(107-707)
  Homologues of MMP7(95-267) = any of MMP7(95-267) (MMP13), MMP7(95-267) (MMP3)
  S1P:S1PR3 = complex of S1PR3, S1P
  S1P = sphingosine 1-phosphate(1-)
Evidence (PubMed): 11825873, 14764897, 9395517, 12421825, 19138696, 17525128

Reaction 12: SPHK1 phosphorylates sphingosine in response to E2 stimulation
Reaction: SPG → S1P
Takes place in: plasma membrane
Catalyst: SPHK1 [cytosol], sphingosine kinase activity (EC 2.7.1.91)
Activators (+): ESTG:Me260-ESR1 dimer [cytosol]
Where:
  SPG = sphingoid base(1+)
Evidence (PubMed): 12588983, 12881510, 16636149, 15044318, 24530924, 11185956, 11043579
Next: step 13

Reaction 13: S1P binds S1PR3 in response to E2 stimulation
Reaction: S1PR3 + S1P → S1P:S1PR3
Takes place in: plasma membrane
Evidence (PubMed): 12588983, 12881510, 16636149, 15044318, 11185956, 11043579

Reaction 14: Estrogen stimulates dimerization of plasma membrane estrogen receptors
Reaction: 2 ESTG [extracellular region] + 2 Me-PalmS-ESRs [plasma membrane] → ESTG:Me-PalmS-ESR dimers [plasma membrane]
Where:
  Me-PalmS-ESRs = any of Me260-PalmS-ESR1, Me-PalmS-ESR2
  Me260-PalmS-ESR1: with S-palmitoyl-L-cysteine at 447, omega-N-methyl-L-arginine at 260
  Me-PalmS-ESR2: with S-palmitoyl-L-cysteine at 399, omega-N-methyl-L-arginine
  ESTG:Me-PalmS-ESR dimers = complex of 2 ESTG, 2 Me-PalmS-ESRs
Evidence (PubMed): 15231873, 15496458, 20439495, 22031296
Next: step 15

Reaction 15: ESR binds STRN
Reaction: ESTG:Me-PalmS-ESR dimers [plasma membrane] + 2 STRN [cytosol] → PalmS-ESRs:STRN:ESTG [plasma membrane]
Where:
  PalmS-ESRs:STRN:ESTG = complex of ESTG:Me-PalmS-ESR dimers, 2 STRN
Evidence (PubMed): 15569929

Participating genes (sub-pathways included) (47): AKT1, CAV1, CAV2, CDKN1B, ESR1, ESR2, GNAI1, GNAI2, GNAI3, GNAT3, GNB1, GNB3, GNB4, GNB5, GNG10, GNG11, GNG12, GNG5, GNG7, GNGT2, HBEGF, HRAS, IGF1R, MAPK3, MMP10, MMP13, MMP2, MMP3, MMP9, NRAS, PDPK1, PIK3CA, PIK3R1, PIK3R2, PIK3R3, PRKCZ, RCJMB04_10p19, RCJMB04_15e18, RCJMB04_22c19, S1PR3, SHC1, SPHK1, SRC, STRN, UHMK1, XPO1, ZDHHC7

Name of the pathway: Extra-nuclear estrogen signaling
Reactome R-GGA-9009391

Part of: ESR-mediated signaling
Contains the pathways:
- Estrogen-dependent nuclear events downstream of ESR-membrane signaling
- Estrogen-stimulated signaling through PRKCZ

Evidence (PubMed): 15956359, 21354435, 15496458, 17916740, 21851428, 18657504, 14534365, 17424910, 22028449, 17037979, 22031296, 17535799, 28539435, 29980625, 12511868, 15033483, 21680538, 27288742, 22446104, 16274718